# Secondary metabolism > terpenoids > carotenoid biosynthesis > carotenes > zeta-carotene desaturase (ZDS)

Organism: Solanum tuberosum
Source: MapMan bin assignment (PLAZA 5.0)

Genes assigned to this bin (1):
- LOC102598493 (zeta-carotene desaturase, chloroplastic/chromoplastic)

Identifier: 9.1.6.1.4
Parent bin: Secondary metabolism > terpenoids > carotenoid biosynthesis > carotenes
